One subsystem of Gut microbiome atlas model msp_0335, a genome-scale metabolic model of unclassified Alistipes (metagenomic species pangenome msp_0335): 13 reactions.
The model file names no subsystems; reactions are grouped by the subsystem or pathway that their identifiers have in BiGG, VMH, KEGG or MetaCyc, so a group may be only a fragment of its pathway.

1. 2-Dehydro-3-deoxy-D-octonate-8-phosphate, EC 2.5.1.55, 4.1.2.16
   H2O + Phosphoenolpyruvate + D-Arabinose5-phosphate -> Phosphate + H+ + 3-Deoxy-D-manno-octulosonate8-phosphate  (cytosol)

2. 3-Deoxy-D-manno-octulosonate-8-phosphate 8-phosphohydrolase, EC 3.1.3.45
   H2O + 3-Deoxy-D-manno-octulosonate8-phosphate -> Phosphate + H+ + KDO  (cytosol)

3. CTP:3-deoxy-D-manno-octulosonate cytidylyltransferase, EC 2.7.7.38
   CTP + KDO -> PPi + CMP-KDO  (cytosol)

4. 3-deoxy-D-manno-octulosonic acid transferase, EC 2.-.-.-
   CMP-KDO + Lipid IV(A) <-> CMP + KDO-lipid IV(A)  (cytosol)

5. 3-deoxy-D-manno-octulosonic acid transferase, EC 2.-.-.-
   CMP-KDO + KDO-lipid IV(A) <-> CMP + kdo2-lipid iva  (cytosol)

6. Endotoxin Synthesis (lauroyl transferase), EC 2.3.1.-
   kdo2-lipid iva + Dodecanoyl-ACP -> Lauroyl-KDO2-lipid IV(A) + ACP  (cytosol)

7. Endotoxin Synthesis (myristoyl transferase), EC 2.3.1.-
   Lauroyl-KDO2-lipid IV(A) + Myristoyl-ACP -> kdo2-lipid a + ACP  (cytosol)

8. (R)-3-Hydroxytetradecanoly-[acyl-carrier-protein]:UDP-N-acetyl-, EC 2.3.1.129
   UDP-N-acetylglucosamine + HMA -> UDP-3-O-(beta-hydroxymyristoyl)-N-acetylglucosamine + ACP  (cytosol)

9. UDP-3-O-acetylglucosamine deacetylase, EC 3.5.1.-
   H2O + UDP-3-O-(beta-hydroxymyristoyl)-N-acetylglucosamine -> Acetate + UDP-3-O-(beta-hydroxymyristoyl)-D-glucosamine  (cytosol)

10. UDP-3-O-(3-hydroxymyristoyl)glucosamine acyltransferase, EC 2.3.1.-
   UDP-3-O-(beta-hydroxymyristoyl)-D-glucosamine + HMA -> H+ + UDP-2,3-bis(3-hydroxytetradecanoyl)glucosamine + ACP  (cytosol)

11. UDP-2,3-bis(3-hydroxytetradecanoyl)glucosamine diphosphatase, EC 3.6.1.-
   H2O + UDP-2,3-bis(3-hydroxytetradecanoyl)glucosamine -> UMP + Lipid X  (cytosol)

12. UDP-2,3-bis(3-hydroxytetradecanoyl)-beta-D-glucosamine:2,3-bis-(3-, EC 2.4.1.182
   UDP-2,3-bis(3-hydroxytetradecanoyl)glucosamine + Lipid X <-> UDP + Lipid A disaccharide  (cytosol)

13. ATP:2,3,2',3'-tetrakis(3-hydroxytetradecanoyl)-D-glucosaminyl-beta-, EC 2.7.1.130
   ATP + Lipid A disaccharide -> ADP + Lipid IV(A)  (cytosol)

Subsystem: Lipopolysaccharide biosynthesis